Organism: Leishmania martiniquensis. Proteins placed by automatic annotation (unreviewed entries).

Sub-pathway: protoporphyrinogen-IX from coproporphyrinogen-III (O2 route)
Step 1 of 1: coproporphyrinogen oxidase (EC 1.3.3.3). Genes: LSCM1_08038 (A0A836H4N4)
  coproporphyrinogen III + O2 + 2 H(+) = protoporphyrinogen IX + 2 CO2 + 2 H2O [RHEA:18257]

Not placed at a step:
Other members. Genes: LSCM1_08108 (A0A836HK71)

Pathway: protoporphyrin-IX biosynthesis (porphyrin-containing compound metabolism) in Leishmania martiniquensis.
